Metabolic network maranas_iVS941_09292015 of Methanosarcina acetivorans (strain ATCC 35395 / DSM 2834 / JCM 12185 / C2A): one group of reactions.

- CDPGS (CDPGS): ATP + (2R)-2,3-bisphosphoglycerate => Cyclic 2,3-bisphospho-D-glycerate + ADP + phosphate [cytoplasm]
- Adenylate cyclase (ADNCYC): ATP => diphosphate + 3',5'-cyclic AMP [cytoplasm]. Genes: MA4044

Group: Lyases: phosphorus-oxygen lyases (EC 4.6)
